DNA replication - Thermococcus gorgonarius
KEGG pathway tgg03030
Organism: Thermococcus gorgonarius (Prokaryotes > Archaea > Methanobacteriota > Thermococcus)
Projected from a reference pathway through KEGG orthologs, so not all of it need apply to this organism.
Class: Genetic Information Processing > Replication and repair

A complex network of interacting proteins and enzymes is required for DNA replication. Generally, DNA replication follows a multistep enzymatic pathway. At the DNA replication fork, a DNA helicase (DnaB or MCM complex) precedes the DNA synthetic machinery and unwinds the duplex parental DNA in cooperation with the SSB or RPA. On the leading strand, replication occurs continuously in a 5 to 3 direction, whereas on the lagging strand, DNA replication occurs discontinuously by synthesis and joining of short Okazaki fragments. In prokaryotes, the leading strand replication apparatus consists of a DNA polymerase (pol III core), a sliding clamp (beta), and a clamp loader (gamma delta complex). The DNA primase (DnaG) is needed to form RNA primers. Normally, during replication of the lagging-strand DNA template, an RNA primer is removed either by an RNase H or by the 5 to 3 exonuclease activity of DNA pol I, and the DNA ligase joins the Okazaki fragments. In eukaryotes, three DNA polymerases (alpha, delta, and epsilon) have been identified. DNA primase forms a permanent complex with DNA polymerase alpha. PCNA and RFC function as a clamp and a clamp loader. FEN 1 and RNase H1 remove the RNA from the Okazaki fragments and DNA ligase I joins the DNA.

## Genes
- A3K92_01205: hypothetical protein [K02316; EC 2.7.7.101]
- A3K92_05885: ribonuclease HII [K03470; EC 3.1.26.4]
- A3K92_04225: DNA polymerase [K02319; EC 2.7.7.7]
- A3K92_09060: DNA polymerase II [K02323; EC 2.7.7.7]
- A3K92_09075: DNA polymerase II large subunit [K02322; EC 2.7.7.7]
- A3K92_00540: MCM2/3/5 family DNA replication licensing factor [K10726; EC 5.6.2.3]
- A3K92_07530: DNA primase [K02683; EC 2.7.7.102]
- A3K92_07525: DNA primase [K18882]
- A3K92_02830: DNA polymerase sliding clamp [K04802]
- A3K92_00315: Replication factor C small subunit [K04801]
- A3K92_00310: replication protein C [K04800]
- A3K92_02235: flap structure-specific endonuclease [K04799; EC 3.1.-.-]
- A3K92_02555: DNA ligase [K10747; EC 6.5.1.1, 6.5.1.6, 6.5.1.7]
